Phenylalanine, tyrosine and tryptophan biosynthesis in Bacteroides sartorii (metagenomic species pangenome msp_0971)
Subsystem of Gut microbiome atlas model msp_0971, a genome-scale metabolic model of Bacteroides sartorii (metagenomic species pangenome msp_0971). It holds 13 reactions.
The model file names no subsystems; reactions are grouped by the subsystem or pathway that their identifiers have in BiGG, VMH, KEGG or MetaCyc, so a group may be only a fragment of its pathway.

1. L-Serine hydro-lyase (adding indoleglycerol-phosphate) (rxn00474), EC 4.2.1.20
   L-Serine + indol → H2O + L-Tryptophan  (cytosol)

2. L-Arogenate hydro-lyase (decarboxylating) (rxn00490), EC 4.2.1.51, 4.2.1.91
   H+ + Pretyrosine → H2O + CO2 + L-Phenylalanine  (cytosol)

3. Phosphoenolpyruvate:D-erythrose-4-phosphate (rxn01332), EC 2.5.1.54, 4.1.2.15
   H2O + Phosphoenolpyruvate + D-Erythrose4-phosphate → Phosphate + H+ + DAHP  (cytosol)

4. 2-Dehydro-3-deoxy-D-arabino-heptonate 7-phosphate phosphate-lyase (rxn02212), EC 4.2.3.4, 4.6.1.3
   DAHP → Phosphate + H+ + 5-Dehydroquinate  (cytosol)

5. 3-Dehydroquinate hydro-lyase (rxn02213), EC 4.2.1.10
   5-Dehydroquinate → H2O + 3-Dehydroshikimate  (cytosol)

6. Shikimate:NADP+ 5-oxidoreductase (rxn01740), EC 1.1.1.25, 1.1.1.282
   NADP + Shikimate ⇌ NADPH + H+ + 3-Dehydroshikimate  (cytosol)

7. (1S,2R)-1-C-(indol-3-yl)glycerol 3-phosphate (rxn01682), EC 4.1.2.8, 4.2.1.20
   Glyceraldehyde3-phosphate + indol → Indoleglycerol phosphate  (cytosol)

8. ATP:shikimate 3-phosphotransferase (rxn01739), EC 2.7.1.71
   ATP + Shikimate → ADP + 3-phosphoshikimate  (cytosol)

9. Phosphoenolpyruvate:3-phosphoshikimate (rxn02476), EC 2.5.1.19
   Phosphoenolpyruvate + 3-phosphoshikimate ⇌ Phosphate + H+ + 5-O--1-Carboxyvinyl-3-phosphoshikimate  (cytosol)

10. 5-O-(1-Carboxyvinyl)-3-phosphoshikimate phosphate-lyase (rxn01255), EC 4.2.3.5
   5-O--1-Carboxyvinyl-3-phosphoshikimate → Phosphate + H+ + Chorismate  (cytosol)

11. Chorismate pyruvatemutase (rxn01256), EC 5.4.99.5
   Chorismate → Prephenate  (cytosol)

12. Prephenate hydro-lyase (decarboxylating) (rxn01000), EC 4.2.1.51, 4.2.1.91
   H+ + Prephenate → H2O + CO2 + Phenylpyruvate  (cytosol)

13. Prephenate:NAD+ oxidoreductase(decarboxylating) (rxn01268), EC 1.3.1.12, 1.3.1.43, 1.3.1.52
   NAD + Prephenate → NADH + CO2 + p-hydroxyphenylpyruvate  (cytosol)